Lysine biosynthesis in Bombilactobacillus bombi BI-2.5

Genome GCF_003522965.1 (Bacilli); 8 of 12 orthologous groups present.

- MetL1, Aspartate kinase (COG0527; EC 2.7.2.4): DS830_RS04210 (WP_118908365.1, 450 aa)
- Asd, Aspartate-semialdehyde dehydrogenase (COG0136; EC 1.2.1.11): DS830_RS04175 (WP_118908358.1, 352 aa)
- DapA, 4-hydroxy-tetrahydrodipicolinate synthase (COG0329; EC 4.3.3.7): DS830_RS04190 (WP_118908361.1, 307 aa), DS830_RS06180 (WP_162887538.1, 297 aa)
- DapB, 4-hydroxy-tetrahydrodipicolinate reductase (COG0289; EC 1.17.1.8): DS830_RS04185 (WP_162887574.1, 254 aa)
- DapD, Tetrahydrodipicolinate N-succinyltransferase (COG2171; EC 2.3.1.117): DS830_RS04200 (WP_118908363.1, 237 aa)
- AbgB, N-acetyldiaminopimelate deacetylase (COG1473; EC 3.5.1.47): DS830_RS00295 (WP_205526788.1, 389 aa), DS830_RS01030 (WP_118907954.1, 391 aa), DS830_RS04195 (WP_118908362.1, 384 aa)
- DapF, Diaminopimelate epimerase (COG0253; EC 5.1.1.7): DS830_RS04215 (WP_118908366.1, 328 aa)
- LysA, Diaminopimelate decarboxylase (COG0019; EC 4.1.1.20): DS830_RS04205 (WP_118908364.1, 439 aa)
Not found in this genome: ARO8 (COG1167), LysX (COG0189), Lys2b (COG3320), Saccharopine reductase (COG1748)
